EMBL GEMs Streptomyces phaeochromogenes NRRL B 1248: Membrane Lipid Metabolism
Organism: Streptomyces phaeochromogenes NRRL B 1248
51 reactions and 45 genes.
The model file names no subsystems; reactions are grouped by the subsystem or pathway that their identifiers have in BiGG, VMH, KEGG or MetaCyc, so a group may be only a fragment of its pathway.

reaction | equation | compartment | EC | gene rule | PMID
ACOAD1f: Acyl-CoA dehydrogenase (butanoyl-CoA) | Butanoyl-CoA + Flavin adenine dinucleotide oxidized ⇌ Crotonoyl-CoA + Flavin adenine dinucleotide reduced | cytosol | 1.3.99.3 | WP_055611631.1 or WP_055612011.1 or WP_055612027.1 or OG437_RS39415 [WP_055612051_1] or OG437_RS11775 [WP_055612234_1] or OG437_RS24815 [WP_055615633_1] or WP_055616230.1 or WP_055616307.1 | -
ECOAH1: 3-hydroxyacyl-CoA dehydratase (3-hydroxybutanoyl-CoA) | (S)-3-Hydroxybutanoyl-CoA ⇌ Crotonoyl-CoA + H2O | cytosol | 4.2.1.55 | WP_055612013.1 or WP_055612022.1 or OG437_RS47520 [WP_055612026_1] or WP_055616740.1 or WP_055617556.1 or WP_055617729.1 or WP_055618521.1 or WP_063997377.1 | -
ACOAD2f: Acyl-CoA dehydrogenase (hexanoyl-CoA) | Flavin adenine dinucleotide oxidized + Hexanoyl-CoA (n-C6:0CoA) ⇌ Flavin adenine dinucleotide reduced + Trans-Hex-2-enoyl-CoA | cytosol | 1.3.99.3 | WP_055611631.1 or WP_055612011.1 or WP_055612027.1 or OG437_RS39415 [WP_055612051_1] or OG437_RS11775 [WP_055612234_1] or OG437_RS24815 [WP_055615633_1] or WP_055616230.1 or WP_055616307.1 | -
ECOAH2: 3-hydroxyacyl-CoA dehydratase (3-hydroxyhexanoyl-CoA) | (S)-3-Hydroxyhexanoyl-CoA ⇌ H2O + Trans-Hex-2-enoyl-CoA | cytosol | 4.2.1.74 | WP_055612013.1 or WP_055612022.1 or OG437_RS47520 [WP_055612026_1] or WP_055616251.1 or WP_055616740.1 or WP_055617556.1 or WP_055617729.1 or WP_055618521.1 or WP_063997377.1 | -
ACOAD3f: Acyl-CoA dehydrogenase (octanoyl-CoA) | Flavin adenine dinucleotide oxidized + Octanoyl-CoA (n-C8:0CoA) ⇌ Flavin adenine dinucleotide reduced + Trans-Oct-2-enoyl-CoA | cytosol | 1.3.99.3 | WP_055611631.1 or WP_055612011.1 or WP_055612027.1 or OG437_RS11775 [WP_055612234_1] or OG437_RS24815 [WP_055615633_1] or WP_055616230.1 or WP_055616307.1 | -
ECOAH3: 3-hydroxyacyl-CoA dehydratase (3-hydroxyoctanoyl-CoA) | (S)-3-Hydroxyoctanoyl-CoA ⇌ H2O + Trans-Oct-2-enoyl-CoA | cytosol | 4.2.1.74 | WP_055612013.1 or WP_055612022.1 or OG437_RS47520 [WP_055612026_1] or WP_055616251.1 or WP_055616740.1 or WP_055617556.1 or WP_055617729.1 or WP_055618521.1 or WP_063997377.1 | -
ACOAD5f: Acyl-CoA dehydrogenase (dodecanoyl-CoA) | Dodecanoyl-CoA (n-C12:0CoA) + Flavin adenine dinucleotide oxidized → Trans-Dodec-2-enoyl-CoA + Flavin adenine dinucleotide reduced | cytosol | 1.3.99.3 | WP_055611631.1 or WP_055612011.1 or WP_055612027.1 or OG437_RS11775 [WP_055612234_1] or OG437_RS24815 [WP_055615633_1] or WP_055616230.1 or WP_055616307.1 | -
ECOAH5: 3-hydroxyacyl-CoA dehydratase (3-hydroxydodecanoyl-CoA) | (S)-3-Hydroxydodecanoyl-CoA ⇌ Trans-Dodec-2-enoyl-CoA + H2O | cytosol | 4.2.1.74 | WP_055612013.1 or WP_055612022.1 or OG437_RS47520 [WP_055612026_1] or WP_055616740.1 or WP_055617556.1 or WP_055617729.1 or WP_063997377.1 | -
ACOAD6f: Acyl-CoA dehydrogenase (tetradecanoyl-CoA) | Flavin adenine dinucleotide oxidized + Tetradecanoyl-CoA (n-C14:0CoA) ⇌ Flavin adenine dinucleotide reduced + Trans-Tetradec-2-enoyl-CoA | cytosol | 1.3.99.3 | WP_055611631.1 or WP_055612011.1 or WP_055612027.1 or OG437_RS11775 [WP_055612234_1] or OG437_RS24815 [WP_055615633_1] or WP_055616230.1 or WP_055616307.1 | -
CTECOAI6: 3-cis-2-trans-enoyl-CoA isomerase | Tetradecenoyl-CoA (n-C14:1CoA) ⇌ Trans-Tetradec-2-enoyl-CoA | cytosol | 5.3.3.8 | WP_055612013.1 or WP_055612022.1 or OG437_RS47520 [WP_055612026_1] or WP_055617556.1 or WP_055617729.1 or WP_063997377.1 | -
ECOAH6: 3-hydroxyacyl-CoA dehydratase (3-hydroxytetradecanoyl-CoA) | (S)-3-Hydroxytetradecanoyl-CoA ⇌ H2O + Trans-Tetradec-2-enoyl-CoA | cytosol | 4.2.1.74 | WP_055612013.1 or WP_055612022.1 or OG437_RS47520 [WP_055612026_1] or WP_055616251.1 or WP_055616740.1 or WP_055617556.1 or WP_055617729.1 or WP_055618521.1 or WP_063997377.1 | -
ACOAD8f: Acyl-CoA dehydrogenase (octadecanoyl-CoA) | Flavin adenine dinucleotide oxidized + Stearoyl-CoA (n-C18:0CoA) ⇌ Flavin adenine dinucleotide reduced + Trans-Octadec-2-enoyl-CoA | cytosol | - | WP_055611631.1 or WP_055612011.1 or WP_055612027.1 or OG437_RS11775 [WP_055612234_1] or OG437_RS24815 [WP_055615633_1] or WP_055616230.1 or WP_055616307.1 | -
CTECOAI8: 3-cis-2-trans-enoyl-CoA isomerase | Octadecenoyl-CoA (n-C18:1CoA) ⇌ Trans-Octadec-2-enoyl-CoA | cytosol | 5.3.3.8 | WP_055612013.1 or WP_055612022.1 or OG437_RS47520 [WP_055612026_1] or WP_055617556.1 or WP_055617729.1 or WP_063997377.1 | -
ECOAH8: 3-hydroxyacyl-CoA dehydratase (3-hydroxyoctadecanoyl-CoA) | (S)-3-Hydroxyoctadecanoyl-CoA ⇌ H2O + Trans-Octadec-2-enoyl-CoA | cytosol | 4.2.1.134 | WP_055612013.1 or WP_055612022.1 or OG437_RS47520 [WP_055612026_1] or WP_055616740.1 or WP_055617556.1 or WP_055617729.1 or WP_063997377.1 | -
CTECOAI7: 3-cis-2-trans-enoyl-CoA isomerase | Hexadecenoyl-CoA (n-C16:1CoA) ⇌ Trans-Hexadec-2-enoyl-CoA | cytosol | 5.3.3.8 | WP_055612013.1 or WP_055612022.1 or OG437_RS47520 [WP_055612026_1] or WP_055617556.1 or WP_055617729.1 or WP_063997377.1 | -
ACOAD7f: Acyl-CoA dehydrogenase (hexadecanoyl-CoA) | Flavin adenine dinucleotide oxidized + Palmitoyl-CoA (n-C16:0CoA) ⇌ Flavin adenine dinucleotide reduced + Trans-Hexadec-2-enoyl-CoA | cytosol | 1.3.99.3 | WP_055611631.1 or WP_055612011.1 or WP_055612027.1 or OG437_RS11775 [WP_055612234_1] or OG437_RS24815 [WP_055615633_1] or WP_055616230.1 or WP_055616307.1 | -
ECOAH7: 3-hydroxyacyl-CoA dehydratase (3-hydroxyhexadecanoyl-CoA) | (S)-3-Hydroxyhexadecanoyl-CoA ⇌ H2O + Trans-Hexadec-2-enoyl-CoA | cytosol | 4.2.1.74 | WP_055612013.1 or WP_055612022.1 or OG437_RS47520 [WP_055612026_1] or WP_055616251.1 or WP_055616740.1 or WP_055617556.1 or WP_055617729.1 or WP_055618521.1 or WP_063997377.1 | -
ACACT1r: Acetyl-CoA C-acetyltransferase | 2 Acetyl-CoA ⇌ Acetoacetyl-CoA + Coenzyme A | cytosol | 2.3.1.9 | WP_055614723.1 or WP_055616739.1 or WP_055616813.1 or WP_055616988.1 or WP_055617118.1 or WP_055617253.1 or WP_055617256.1 or WP_055617805.1 or WP_055618560.1 | -
HACD1: 3-hydroxyacyl-CoA dehydrogenase (acetoacetyl-CoA) | Acetoacetyl-CoA + H+ + Nicotinamide adenine dinucleotide - reduced ⇌ (S)-3-Hydroxybutanoyl-CoA + Nicotinamide adenine dinucleotide | cytosol | 1.1.1.35 | WP_055616740.1 or WP_055617792.1 | -
HACD1i: 3-hydroxyacyl-CoA dehydrogenase (acetoacetyl-CoA) | (S)-3-Hydroxybutanoyl-CoA + Nicotinamide adenine dinucleotide → Acetoacetyl-CoA + H+ + Nicotinamide adenine dinucleotide - reduced | cytosol | 1.1.1.35 | WP_055613244.1 or WP_055616740.1 | -
KAT1: 3-ketoacyl-CoA thiolase | Acetoacetyl-CoA + Coenzyme A → 2 Acetyl-CoA | cytosol | 2.3.1.9 | WP_055616739.1 or WP_055616813.1 or WP_055616988.1 | -
ACACT2r: Acetyl-CoA C-acyltransferase (butanoyl-CoA) (r) | Acetyl-CoA + Butanoyl-CoA ⇌ 3-Oxohexanoyl-CoA + Coenzyme A | cytosol | 2.3.1.9 | WP_055612660.1 or WP_055616739.1 or WP_055616813.1 or WP_055616988.1 or WP_055617118.1 or WP_055617256.1 or WP_055618560.1 | -
HACD2: 3-hydroxyacyl-CoA dehydrogenase (3-oxohexanoyl-CoA) | 3-Oxohexanoyl-CoA + H+ + Nicotinamide adenine dinucleotide - reduced ⇌ (S)-3-Hydroxyhexanoyl-CoA + Nicotinamide adenine dinucleotide | cytosol | 1.1.1.35 | WP_055616740.1 or WP_055617792.1 | -
HACD2i: 3-hydroxyacyl-CoA dehydrogenase (3-oxohexanoyl-CoA) | (S)-3-Hydroxyhexanoyl-CoA + Nicotinamide adenine dinucleotide → 3-Oxohexanoyl-CoA + H+ + Nicotinamide adenine dinucleotide - reduced | cytosol | 1.1.1.35 | WP_055613244.1 or WP_055616740.1 | -
ACACT3r: Acetyl-CoA C-acyltransferase (hexanoyl-CoA) (r) | Acetyl-CoA + Hexanoyl-CoA (n-C6:0CoA) ⇌ 3-Oxooctanoyl-CoA + Coenzyme A | cytosol | 2.3.1.9 | WP_055612660.1 or WP_055616739.1 or WP_055616813.1 or WP_055616988.1 or WP_055617118.1 or WP_055617256.1 or WP_055618560.1 | -
HACD3: 3-hydroxyacyl-CoA dehydrogenase (3-oxooctanoyl-CoA) | 3-Oxooctanoyl-CoA + H+ + Nicotinamide adenine dinucleotide - reduced ⇌ (S)-3-Hydroxyoctanoyl-CoA + Nicotinamide adenine dinucleotide | cytosol | 1.1.1.35 | WP_055616740.1 or WP_055617792.1 | -
HACD3i: 3-hydroxyacyl-CoA dehydrogenase (3-oxooctanoyl-CoA) | (S)-3-Hydroxyoctanoyl-CoA + Nicotinamide adenine dinucleotide → 3-Oxooctanoyl-CoA + H+ + Nicotinamide adenine dinucleotide - reduced | cytosol | 1.1.1.35 | WP_055613244.1 or WP_055616740.1 | -
ACACT4r: Acetyl-CoA C-acyltransferase (octanoyl-CoA) (r) | Acetyl-CoA + Octanoyl-CoA (n-C8:0CoA) ⇌ 3-Oxodecanoyl-CoA + Coenzyme A | cytosol | 2.3.1.9 | WP_055612660.1 or WP_055616739.1 or WP_055616813.1 or WP_055616988.1 or WP_055617118.1 or WP_055617256.1 or WP_055618560.1 | -
HACD4: 3-hydroxyacyl-CoA dehydrogenase (3-oxodecanoyl-CoA) | 3-Oxodecanoyl-CoA + H+ + Nicotinamide adenine dinucleotide - reduced ⇌ (S)-3-Hydroxydecanoyl-CoA + Nicotinamide adenine dinucleotide | cytosol | 1.1.1.35 | WP_055616740.1 or WP_055617792.1 | -
ECOAH4: 3-hydroxyacyl-CoA dehydratase (3-hydroxydecanoyl-CoA) | (S)-3-Hydroxydecanoyl-CoA ⇌ Trans-Dec-2-enoyl-CoA + H2O | cytosol | 4.2.1.74 | WP_055612013.1 or WP_055612022.1 or OG437_RS47520 [WP_055612026_1] or WP_055616251.1 or WP_055616740.1 or WP_055617556.1 or WP_055617729.1 or WP_055618521.1 or WP_063997377.1 | -
ACOAD4f: Acyl-CoA dehydrogenase (decanoyl-CoA) | Decanoyl-CoA (n-C10:0CoA) + Flavin adenine dinucleotide oxidized ⇌ Trans-Dec-2-enoyl-CoA + Flavin adenine dinucleotide reduced | cytosol | 1.3.99.3 | WP_055611631.1 or WP_055612011.1 or WP_055612027.1 or OG437_RS11775 [WP_055612234_1] or OG437_RS24815 [WP_055615633_1] or WP_055616230.1 or WP_055616307.1 | -
HACD4i: 3-hydroxyacyl-CoA dehydrogenase (3-oxodecanoyl-CoA) | (S)-3-Hydroxydecanoyl-CoA + Nicotinamide adenine dinucleotide → 3-Oxodecanoyl-CoA + H+ + Nicotinamide adenine dinucleotide - reduced | cytosol | 1.1.1.35 | WP_055613244.1 or WP_055616740.1 | -
ACACT6r: Acetyl-CoA C-acyltransferase (dodecanoyl-CoA) (r) | Acetyl-CoA + Dodecanoyl-CoA (n-C12:0CoA) ⇌ 3-Oxotetradecanoyl-CoA + Coenzyme A | cytosol | 2.3.1.9 | WP_055616739.1 or WP_055616813.1 or WP_055616988.1 or WP_055617118.1 or WP_055617256.1 or WP_055618560.1 | -
HACD6: 3-hydroxyacyl-CoA dehydrogenase (3-oxotetradecanoyl-CoA) | 3-Oxotetradecanoyl-CoA + H+ + Nicotinamide adenine dinucleotide - reduced ⇌ (S)-3-Hydroxytetradecanoyl-CoA + Nicotinamide adenine dinucleotide | cytosol | 1.1.1.35 | WP_055616740.1 or WP_055617792.1 | -
HACD6i: 3-hydroxyacyl-CoA dehydrogenase (3-oxotetradecanoyl-CoA) | (S)-3-Hydroxytetradecanoyl-CoA + Nicotinamide adenine dinucleotide → 3-Oxotetradecanoyl-CoA + H+ + Nicotinamide adenine dinucleotide - reduced | cytosol | 1.1.1.35 | WP_055613244.1 or WP_055616740.1 | -
ACACT7r: Acetyl-CoA C-acyltransferase (tetradecanoyl-CoA) (r) | Acetyl-CoA + Tetradecanoyl-CoA (n-C14:0CoA) ⇌ 3-Oxohexadecanoyl-CoA + Coenzyme A | cytosol | 2.3.1.9 | WP_055612660.1 or WP_055616739.1 or WP_055616813.1 or WP_055616988.1 or WP_055617118.1 or WP_055617256.1 or WP_055618560.1 | -
HACD7: 3-hydroxyacyl-CoA dehydrogenase (3-oxohexadecanoyl-CoA) | 3-Oxohexadecanoyl-CoA + H+ + Nicotinamide adenine dinucleotide - reduced ⇌ (S)-3-Hydroxyhexadecanoyl-CoA + Nicotinamide adenine dinucleotide | cytosol | 1.1.1.35 | WP_055616740.1 or WP_055617792.1 | -
HACD7i: 3-hydroxyacyl-CoA dehydrogenase (3-oxohexadecanoyl-CoA) | (S)-3-Hydroxyhexadecanoyl-CoA + Nicotinamide adenine dinucleotide → 3-Oxohexadecanoyl-CoA + H+ + Nicotinamide adenine dinucleotide - reduced | cytosol | 1.1.1.35 | WP_055613244.1 or WP_055616740.1 | -
ACACT8r: Acetyl-CoA acyltransferase (hexadecanoyl-CoA), (r) | 3-Oxooctadecanoyl-CoA + Coenzyme A ⇌ Acetyl-CoA + Palmitoyl-CoA (n-C16:0CoA) | cytosol | - | WP_055616739.1 or WP_055616813.1 or WP_055616988.1 or WP_055617118.1 or WP_055617256.1 or WP_055618560.1 | -
ACCOAC: Acetyl-CoA carboxylase | Acetyl-CoA + ATP + Bicarbonate → ADP + H+ + Malonyl-CoA + Phosphate | cytosol | 6.4.1.2 | OG437_RS30760 [WP_055615589_1] and WP_055618025.1 | -
MCOATA: Malonyl-CoA-ACP transacylase | Acyl carrier protein + Malonyl-CoA ⇌ Coenzyme A + Malonyl-[acyl-carrier protein] | cytosol | 2.3.1.86 | OG437_RS16455 [WP_055611754_1] or WP_055614069.1 or WP_063997171.1 or (OG437_RS15730 [WP_055613729_1] and WP_055614069.1) | -
KAS14: Beta-ketoacyl-ACP synthase | Acetyl-ACP + H+ + Malonyl-[acyl-carrier protein] → Acyl carrier protein + Acetoacetyl-ACP + CO2 | cytosol | 2.3.1.86 | WP_055611751.1 or WP_055612408.1 or WP_055615496.1 or WP_055618757.1 or (WP_055611751.1 and WP_055612408.1) | -
ACOATA: Acetyl-CoA ACP transacylase | Acyl carrier protein + Acetyl-CoA ⇌ Acetyl-ACP + Coenzyme A | cytosol | 2.3.1.86 | WP_055611002.1 or WP_055611751.1 or WP_055612408.1 or WP_055618757.1 or (WP_055611002.1 and OG437_RS15730 [WP_055613729_1]) or (OG437_RS16465 [WP_055611752_1] and WP_055615496.1) or (WP_055612408.1 and OG437_RS15730 [WP_055613729_1]) | -
KAS15: Beta-ketoacyl-ACP synthase (2) | Acetyl-CoA + H+ + Malonyl-[acyl-carrier protein] → Acetoacetyl-ACP + CO2 + Coenzyme A | cytosol | 2.3.1.180 | WP_055611002.1 or WP_055611751.1 or WP_055612408.1 or WP_055615496.1 or (WP_055611751.1 and WP_055612408.1) | -
KAS16: 3-hydroxy-myristoyl-ACP synthesis | Dodecanoyl-ACP (n-C12:0ACP) + 2 H+ + Malonyl-[acyl-carrier protein] + Nicotinamide adenine dinucleotide phosphate - reduced → (R)-3-Hydroxytetradecanoyl-[acyl-carrier protein] + Acyl carrier protein + CO2 + Nicotinamide adenine dinucleotide phosphate | cytosol | - | (WP_055611751.1 and WP_055612014.1) or (WP_055611751.1 and WP_055612408.1 and WP_055616265.1) or (WP_055611751.1 and WP_055612408.1 and WP_055617252.1) or (WP_055611751.1 and WP_055612408.1 and fabG [WP_055618474_1]) | -
MACPD: Malonyl-ACP decarboxylase | H+ + Malonyl-[acyl-carrier protein] → Acetyl-ACP + CO2 | cytosol | 4.1.1.87 | WP_055611751.1 or WP_055612408.1 | -
ACACT5r: Acetyl-CoA C-acyltransferase (decanoyl-CoA) (r) | 3-Oxododecanoyl-CoA + Coenzyme A → Acetyl-CoA + Decanoyl-CoA (n-C10:0CoA) | cytosol | 2.3.1.9 | WP_055616739.1 or WP_055616813.1 or WP_055616988.1 or WP_055617118.1 or WP_055617256.1 or WP_055618560.1 | -
HACD5: 3-hydroxyacyl-CoA dehydrogenase (3-oxododecanoyl-CoA) | 3-Oxododecanoyl-CoA + H+ + Nicotinamide adenine dinucleotide - reduced ⇌ (S)-3-Hydroxydodecanoyl-CoA + Nicotinamide adenine dinucleotide | cytosol | 1.1.1.35 | WP_055616740.1 or WP_055617792.1 | -
HACD5i: 3-hydroxyacyl-CoA dehydrogenase (3-oxododecanoyl-CoA) | (S)-3-Hydroxydodecanoyl-CoA + Nicotinamide adenine dinucleotide → 3-Oxododecanoyl-CoA + H+ + Nicotinamide adenine dinucleotide - reduced | cytosol | 1.1.1.35 | WP_055613244.1 or WP_055616740.1 | -
HACD8: 3-hydroxyacyl-CoA dehydrogenase (3-oxooctadecanoyl-CoA), peroxisomal | 3-Oxooctadecanoyl-CoA + H+ + Nicotinamide adenine dinucleotide - reduced ⇌ (S)-3-Hydroxyoctadecanoyl-CoA + Nicotinamide adenine dinucleotide | cytosol | 1.1.1.35 | WP_055616740.1 or WP_055617792.1 | -
HACD8i: 3-hydroxyacyl-CoA dehydrogenase (3-oxooctadecanoyl-CoA) | (S)-3-Hydroxyoctadecanoyl-CoA + Nicotinamide adenine dinucleotide → 3-Oxooctadecanoyl-CoA + H+ + Nicotinamide adenine dinucleotide - reduced | cytosol | 1.1.1.35 | WP_055616740.1 | -